One subsystem of EMBL GEMs Bifidobacterium cuniculi LMG 10738, a genome-scale metabolic model of Bifidobacterium cuniculi LMG 10738: 3 reactions and 3 genes.
The model file names no subsystems; reactions are grouped by the subsystem or pathway that their identifiers have in BiGG, VMH, KEGG or MetaCyc, so a group may be only a fragment of its pathway.

- H2O + Diphosphate => H+ + 2 Phosphate in the cytosol. Inorganic diphosphatase (EC 3.6.1.1), encoded by WP_033517303.1 or WP_033517869.1.
- H2O + Inorganic triphosphate => H+ + Phosphate + Diphosphate in the cytosol. Inorganic triphosphatase (EC 3.6.1.25), encoded by WP_033517303.1.
- CO2 + H2O + Phosphoenolpyruvate => H+ + Oxaloacetate + Phosphate in the cytosol. Phosphoenolpyruvate carboxylase (EC 4.1.1.31), encoded by WP_033518015.1.

Subsystem: Anaplerotic Reactions